23S rRNA modification in Parasphingorhabdus litoris DSM 22379

Genome GCF_020906275.1 (Alphaproteobacteria); 5 of 12 orthologous groups present.

- RlmE, 23S rRNA U2552 (ribose-2'-O)-methylase RlmE/FtsJ (COG0293; EC 2.1.1.166): BS29_RS06560 (WP_229956405.1, 224 aa)
  uridine(2552) in 23S rRNA + S-adenosyl-L-methionine = 2'-O-methyluridine(2552) in 23S rRNA + S-adenosyl-L-homocysteine + H(+)
- RlmH, 23S rRNA pseudoU1915 N3-methylase RlmH (COG1576; EC 2.1.1.177): BS29_RS16895 (WP_229954797.1, 140 aa)
  pseudouridine(1915) in 23S rRNA + S-adenosyl-L-methionine = N(3)-methylpseudouridine(1915) in 23S rRNA + S-adenosyl-L-homocysteine + H(+)
- RlmK, 23S rRNA G2069 N7-methylase RlmK or C1962 C5-methylase RlmI (COG1092; EC 2.1.1.264): BS29_RS04460 (WP_229956019.1, 294 aa)
  guanosine(2069) in 23S rRNA + S-adenosyl-L-methionine = N(2)-methylguanosine(2069) in 23S rRNA + S-adenosyl-L-homocysteine + H(+)
- RlmN, 23S rRNA A2503 and tRNA A37 adenine C2-methylase RlmN (COG0820; EC 2.1.1.192): BS29_RS06700 (WP_229956431.1, 415 aa)
  (1) adenosine(2503) in 23S rRNA + 2 reduced [2Fe-2S]-[ferredoxin] + 2 S-adenosyl-L-methionine = 2-methyladenosine(2503) in 23S rRNA + 5'-deoxyadenosine + L-methionine + 2 oxidized [2Fe-2S]-[ferredoxin] + S-adenosyl-L-homocysteine. (2) adenosine(37) in tRNA + 2 reduced [2Fe-2S]-[ferredoxin] + 2 S-adenosyl-L-methionine = 2-methyladenosine(37) in tRNA + 5'-deoxyadenosine + L-methionine + 2 oxidized [2Fe-2S]-[ferredoxin] + S-adenosyl-L-homocysteine
- RluA, 23S rRNA- or tRNA-specific pseudouridine synthase RluA (COG0564; EC 5.4.99.28;EC 5.4.99.29): BS29_RS04750 (WP_229956074.1, 427 aa), BS29_RS08745 (WP_229953285.1, 317 aa)
  uridine(32) in tRNA = pseudouridine(32) in tRNA; uridine(746) in 23S rRNA = pseudouridine(746) in 23S rRNA
Not found in this genome: RlmF (COG3129), RlmJ (COG2961), RlmL (COG0116), RlmM (COG2933), RlhA (COG0826), MrnC (COG1939), YhaM (COG3481)
